A KEGG organism pathway
Organism: Microbacterium horticulturae (Prokaryotes > Bacteria > Actinomycetota > Microbacterium)
The steps and any description are KEGG's general ones. This genome's genes are matched to them by orthology.
Only part of this genome's gene assignments is listed here.

[Reaction sequence 1 (genes listed for only part of it)]
1) D-Glucose 1-phosphate => ADP-glucose. ATP + D-Glucose 1-phosphate <=> Diphosphate + ADP-glucose (R00948, EC 2.7.7.27). Catalysed by glucose-1-phosphate adenylyltransferase: glgC (PU630_06745).
2) ADP-glucose => Amylose. Reaction R02421.
3) Amylose <=> Starch (R02110, EC 2.4.1.18). Catalysed by 1,4-alpha-glucan branching enzyme: glgB (PU630_08640).
4) Starch => Maltodextrin. Starch + n H2O <=> (n+1) Maltodextrin (R11261, EC 3.2.1.68). Catalysed by isoamylase: glgX (PU630_01820).
5) Maltodextrin <=> 1-alpha-D-[(1->4)-alpha-D-Glucosyl](n-1)-alpha-D-glucopyranoside. Reaction R01824.
6) 1-alpha-D-[(1->4)-alpha-D-Glucosyl](n-1)-alpha-D-glucopyranoside => alpha,alpha-Trehalose. Reaction R11256.

[Further reactions]
- D-Glucose 1-phosphate => UDP-glucose. UTP + D-Glucose 1-phosphate <=> Diphosphate + UDP-glucose (R00289, EC 2.7.7.9). Catalysed by UTP--glucose-1-phosphate uridylyltransferase: galU (PU630_11065).
- D-Glucose 1-phosphate <=> D-Glucose 6-phosphate (R08639, EC 5.4.2.2). Catalysed by phosphoglucomutase: pgm (PU630_02510).
- alpha,alpha'-Trehalose 6-phosphate => alpha,alpha-Trehalose. alpha,alpha'-Trehalose 6-phosphate + H2O <=> alpha,alpha-Trehalose + Orthophosphate (R02778, EC 3.1.3.12). Catalysed by trehalose 6-phosphate phosphatase: otsB (PU630_09145).
- D-Glucose 1-phosphate + ADP-glucose => alpha-Maltose 1-phosphate. ADP-glucose + D-Glucose 1-phosphate <=> ADP + alpha-Maltose 1-phosphate (R11530, EC 2.4.1.342). Catalysed by alpha-maltose-1-phosphate synthase: glgA (PU630_06750).
- alpha-Maltose 1-phosphate => Amylose. alpha-Maltose 1-phosphate + Amylose(n) <=> Orthophosphate + Amylose(n+2) (R09994, EC 2.4.99.16). Catalysed by starch synthase (maltosyl-transferring): PU630_08635.

This pathway is Starch and sucrose metabolism - Microbacterium horticulturae.
KEGG pathway mhot00500
Class: Metabolism > Carbohydrate metabolism
